DNA damage response > nucleotide excision repair (NER) > multi-functional TFIIh complex > CAK kinase module
Oryza sativa Kitaake, MapMan bin assignment (PLAZA 5.0)

Identifier: 14.6.3.1
Parent bin: DNA damage response > nucleotide excision repair (NER) > multi-functional TFIIh complex
Child terms with annotated genes: DNA damage response > nucleotide excision repair (NER) > multi-functional TFIIh complex > CAK kinase module > scaffolding subunit TFB3 (2); DNA damage response > nucleotide excision repair (NER) > multi-functional TFIIh complex > CAK kinase module > cyclin subunit (1); DNA damage response > nucleotide excision repair (NER) > multi-functional TFIIh complex > CAK kinase module > cyclin-dependent kinase subunit (1)

DNA damage response > nucleotide excision repair (NER) > multi-functional TFIIh complex > CAK kinase module > scaffolding subunit TFB3 (2):
OsKitaake06g050900, OsKitaake11g131300

DNA damage response > nucleotide excision repair (NER) > multi-functional TFIIh complex > CAK kinase module > cyclin subunit (1):
- OsKitaake03g330900

DNA damage response > nucleotide excision repair (NER) > multi-functional TFIIh complex > CAK kinase module > cyclin-dependent kinase subunit (1):
OsKitaake05g149600
